# Glycerophospholipid metabolism - Crassaminicella profunda
KEGG pathway cprf00564
Organism: Crassaminicella profunda (Prokaryotes > Bacteria > Clostridia > Crassaminicella)
Derived from the reference map by orthology, which does not show that the pathway is active here.
Class: Metabolism > Lipid metabolism

[Phosphatidylethanolamine (PE) biosynthesis, PA => PS => PE (module M00093, complete in this genome)]
Step 1: Phosphatidate => CDP-diacylglycerol. CTP + Phosphatidate <=> Diphosphate + CDP-diacylglycerol (R01799, EC 2.7.7.41). Catalysed by phosphatidate cytidylyltransferase: K7H06_07650.
Step 2: CDP-diacylglycerol => Phosphatidylserine. CDP-diacylglycerol + L-Serine <=> CMP + Phosphatidylserine (R01800, EC 2.7.8.8). Catalysed by CDP-diacylglycerol---serine O-phosphatidyltransferase: pssA (K7H06_11345).
Step 3: Phosphatidylserine => Phosphatidylethanolamine. Phosphatidylserine <=> Phosphatidylethanolamine + CO2 (R02055, EC 4.1.1.65). Catalysed by phosphatidylserine decarboxylase: K7H06_13980.

[Further reactions]
1,2-Diacyl-sn-glycerol => Phosphatidate. ATP + 1,2-Diacyl-sn-glycerol <=> ADP + Phosphatidate (R02240, EC 2.7.1.107). Catalysed by diacylglycerol kinase (ATP): K7H06_06425; diacylglycerol kinase (ATP): K7H06_10050.
sn-Glycerol 3-phosphate <=> Glycerone phosphate. sn-Glycerol 3-phosphate + NAD+ <=> Glycerone phosphate + NADH + H+ (R00842, EC 1.1.1.94). Catalysed by glycerol-3-phosphate dehydrogenase (NAD(P)+): K7H06_09595.
1-Acyl-sn-glycerol 3-phosphate => Phosphatidate. Phosphatidate + CoA <=> 1-Acyl-sn-glycerol 3-phosphate + Acyl-CoA (R02241, EC 2.3.1.51). Catalysed by 1-acyl-sn-glycerol-3-phosphate acyltransferase: K7H06_19230.
sn-Glycerol 3-phosphate <=> Glycerone phosphate. sn-Glycerol 3-phosphate + NADP+ <=> Glycerone phosphate + NADPH + H+ (R00844, EC 1.1.1.94). Catalysed by glycerol-3-phosphate dehydrogenase (NAD(P)+): K7H06_09595.
sn-Glycerol 3-phosphate <=> Glycerone phosphate. sn-Glycerol 3-phosphate + FAD <=> Glycerone phosphate + FADH2 (R00848, EC 1.1.5.3). Catalysed by glycerol-3-phosphate dehydrogenase: K7H06_11430, K7H06_18685, K7H06_18730.
sn-Glycerol 3-phosphate => 1-Acyl-sn-glycerol 3-phosphate. Acyl phosphate + sn-Glycerol 3-phosphate <=> 1-Acyl-sn-glycerol 3-phosphate + Orthophosphate (R12241, EC 2.3.1.275). Catalysed by acyl phosphate:glycerol-3-phosphate acyltransferase: plsY (K7H06_11410).
CDP-diacylglycerol => Phosphatidylglycerophosphate. CDP-diacylglycerol + sn-Glycerol 3-phosphate <=> CMP + Phosphatidylglycerophosphate (R01801, EC 2.7.8.5). Catalysed by CDP-diacylglycerol---glycerol-3-phosphate 3-phosphatidyltransferase: pgsA (K7H06_07775).
Phosphatidylglycerol => Cardiolipin. 2 Phosphatidylglycerol <=> Cardiolipin + Glycerol (R07390, EC 2.7.8.-). Catalysed by cardiolipin synthase A/B: cls (K7H06_17310), cls (K7H06_18075).

[Modules complete in this genome]
Phosphatidylethanolamine (PE) biosynthesis, PA => PS => PE (M00093)
